# Arginine biosynthesis - Mucilaginibacter ginsenosidivorax
KEGG pathway mgk00220
Organism: Mucilaginibacter ginsenosidivorax (Prokaryotes > Bacteria > Bacteroidota > Mucilaginibacter)
Derived from the reference map by orthology, which does not show that the pathway is active here.
Class: Metabolism > Amino acid metabolism

Ornithine biosynthesis, glutamate => ornithine (module M00028, complete in this genome):
1. L-Glutamate => N-Acetyl-L-glutamate. Acetyl-CoA + L-Glutamate <=> CoA + N-Acetyl-L-glutamate (R00259, EC 2.3.1.1). Catalysed by amino-acid N-acetyltransferase: FSB76_14045.
2. N-Acetyl-L-glutamate => N-Acetyl-L-glutamate 5-phosphate. ATP + N-Acetyl-L-glutamate <=> ADP + N-Acetyl-L-glutamate 5-phosphate (R02649, EC 2.7.2.8). Catalysed by acetylglutamate kinase: argB (FSB76_31405).
3. N-Acetyl-L-glutamate 5-phosphate => N-Acetyl-L-glutamate 5-semialdehyde. N-Acetyl-L-glutamate 5-semialdehyde + Orthophosphate + NADP+ <=> N-Acetyl-L-glutamate 5-phosphate + NADPH + H+ (R03443, EC 1.2.1.38). Catalysed by N-acetyl-gamma-glutamyl-phosphate reductase: FSB76_31375.
4. N-Acetyl-L-glutamate 5-semialdehyde => N-Acetylornithine. N-Acetylornithine + 2-Oxoglutarate <=> N-Acetyl-L-glutamate 5-semialdehyde + L-Glutamate (R02283, EC 2.6.1.11). Catalysed by acetylornithine/N-succinyldiaminopimelate aminotransferase: FSB76_31380.
5. N-Acetylornithine => L-Ornithine. N-Acetylornithine + H2O <=> Acetate + L-Ornithine (R00669, EC 3.5.1.16). Catalysed by acetylornithine deacetylase: FSB76_23285, FSB76_30965.

Arginine biosynthesis, glutamate => acetylcitrulline => arginine (module M00845, partly present):
1. L-Glutamate => N-Acetyl-L-glutamate. Reaction R00259 (FSB76_14045), as in step 1 of module M00028.
2. N-Acetyl-L-glutamate => N-Acetyl-L-glutamate 5-phosphate. Reaction R02649 (argB), as in step 2 of module M00028.
3. N-Acetyl-L-glutamate 5-phosphate => N-Acetyl-L-glutamate 5-semialdehyde. Reaction R03443 (FSB76_31375), as in step 3 of module M00028.
4. N-Acetyl-L-glutamate 5-semialdehyde => N-Acetylornithine. Reaction R02283 (FSB76_31380), as in step 4 of module M00028.
5. N-Acetylornithine + Carbamoyl phosphate => N-Acetyl-L-citrulline. Reaction R07245. No gene is listed for this step.
6. N-Acetyl-L-citrulline => L-Citrulline. N-Acetyl-L-citrulline + H2O <=> Acetate + L-Citrulline (R09107, EC 3.5.1.16). Catalysed by acetylornithine deacetylase: FSB76_23285, FSB76_30965.
7. L-Citrulline + L-Aspartate => N-(L-Arginino)succinate. ATP + L-Citrulline + L-Aspartate <=> AMP + Diphosphate + N-(L-Arginino)succinate (R01954, EC 6.3.4.5). Catalysed by argininosuccinate synthase: argG (FSB76_31365).
8. N-(L-Arginino)succinate => L-Arginine + Fumarate. N-(L-Arginino)succinate <=> Fumarate + L-Arginine (R01086, EC 4.3.2.1). Catalysed by argininosuccinate lyase: argH (FSB76_21350).

Ornithine-ammonia cycle (module M00978, partly present):
1. Ammonia => L-Glutamine. ATP + L-Glutamate + Ammonia <=> ADP + Orthophosphate + L-Glutamine (R00253, EC 6.3.1.2). Catalysed by glutamine synthetase: FSB76_25880, FSB76_27020, FSB76_27030.
2. L-Glutamine => Carbamoyl phosphate. 2 ATP + L-Glutamine + HCO3- + H2O <=> 2 ADP + Orthophosphate + L-Glutamate + Carbamoyl phosphate (R00575, EC 6.3.5.5). Catalysed by carbamoyl-phosphate synthase large subunit: carB (FSB76_15915), FSB76_29445; carbamoyl-phosphate synthase small subunit: carA (FSB76_05630).
3. Carbamoyl phosphate => L-Citrulline. Reaction R01398. No gene is listed for this step.
4. L-Citrulline => N-(L-Arginino)succinate. Reaction R01954 (argG), as in step 7 of module M00845.
5. N-(L-Arginino)succinate => L-Arginine. Reaction R01086 (argH), as in step 8 of module M00845.
6. L-Arginine => CO2 + Ammonia. Reaction R13308. No gene is listed for this step.

Further reactions:
  L-Glutamate <=> Ammonia. L-Glutamate + NAD+ + H2O <=> 2-Oxoglutarate + Ammonia + NADH + H+ (R00243, EC 1.4.1.3). Catalysed by glutamate dehydrogenase (NAD(P)+): FSB76_05215.
  L-Glutamate <=> Ammonia. L-Glutamate + NADP+ + H2O <=> 2-Oxoglutarate + Ammonia + NADPH + H+ (R00248, EC 1.4.1.3). Catalysed by glutamate dehydrogenase (NAD(P)+): FSB76_05215.
  L-Arginine <=> L-Citrulline. L-Arginine + H2O <=> L-Citrulline + Ammonia (R00552, EC 3.5.3.6). Catalysed by arginine deiminase: FSB76_00145.
  L-Glutamine => Ammonia. L-Glutamine + H2O <=> L-Glutamate + Ammonia (R00256, EC 3.5.1.2, 6.3.5.5). Catalysed by carbamoyl-phosphate synthase large subunit: carB, FSB76_29445; carbamoyl-phosphate synthase small subunit: carA; phosphoribosylformylglycinamidine synthase subunit PurQ / glutaminase: purQ (FSB76_17710).
  2-Oxoglutarate => L-Glutamate. L-Aspartate + 2-Oxoglutarate <=> Oxaloacetate + L-Glutamate (R00355, EC 2.6.1.1). Catalysed by aspartate aminotransferase: FSB76_00685, FSB76_11845, FSB76_21485.

Modules complete in this genome:
  Ornithine biosynthesis, glutamate => ornithine (M00028)
